Pathway: Drug metabolism - other enzymes - Leptidea sinapis (Wood White)
KEGG pathway lsin00983
Organism: Leptidea sinapis (Wood White) (Eukaryotes > Animals > Insects > Lepidoptera)
Projected from a reference pathway through KEGG orthologs, so not all of it need apply to this organism.
Class: Metabolism > Xenobiotics biodegradation and metabolism

Reactions
5'-Deoxy-5-fluorocytidine => Doxifluridine (JP19/INN). 5'-Deoxy-5-fluorocytidine + H2O <=> 5'-Deoxy-5-fluorouridine + Ammonia (R08221, EC 3.5.4.5). Catalysed by cytidine deaminase: 126973789.
Fluorouracil (JP19/USP/INN) => 5,6-Dihydro-5-fluorouracil. 5-FU + NADPH + H+ <=> 5,6-Dihydro-5-fluorouracil + NADP+ (R08226, EC 1.3.1.2). Catalysed by dihydropyrimidine dehydrogenase (NADP+): su(r) (126978606).
5,6-Dihydro-5-fluorouracil => alpha-Fluoro-beta-ureidopropionic acid. 5,6-Dihydro-5-fluorouracil + H2O <=> alpha-Fluoro-beta-ureidopropionic acid (R08227, EC 3.5.2.2). Catalysed by dihydropyrimidinase: CRMP (126970086).
alpha-Fluoro-beta-ureidopropionic acid => alpha-Fluoro-beta-alanine. alpha-Fluoro-beta-ureidopropionic acid + H2O <=> alpha-Fluoro-beta-alanine + CO2 + Ammonia (R08228, EC 3.5.1.6). Catalysed by beta-ureidopropionase: 126967442, 126968814, 126968819.
Fluorouracil (JP19/USP/INN) <=> 5-Fluorouridine. 5-FU + alpha-D-Ribose 1-phosphate <=> 5-Fluorouridine + Orthophosphate (R08229, EC 2.4.2.3). Catalysed by uridine phosphorylase: 126967829, 126971633.
5-Fluorouridine => 5-Fluorouridine monophosphate. 5-Fluorouridine + ATP <=> 5-Fluorouridine monophosphate + ADP (R08232, EC 2.7.1.48). Catalysed by uridine kinase: Uck (126964679), l(2)k01209 (126965960).
5-Fluorouridine monophosphate => 5-Fluorouridine diphosphate. ATP + 5-Fluorouridine monophosphate <=> ADP + 5-Fluorouridine diphosphate (R11891, EC 2.7.4.14). Catalysed by UMP-CMP kinase: Dak1 (126978016).
5-Fluorouridine diphosphate => 5-Fluorodeoxyuridine diphosphate. 5-Fluorodeoxyuridine diphosphate + Thioredoxin disulfide + H2O <=> 5-Fluorouridine diphosphate + Thioredoxin (R11893, EC 1.17.4.1). Catalysed by ribonucleoside-diphosphate reductase subunit M1: RnrL (126971571); ribonucleoside-diphosphate reductase subunit M2: RnrS (126976379).
5-Fluorodeoxyuridine diphosphate => 5-Fluorodeoxyuridine triphosphate. ATP + 5-Fluorodeoxyuridine diphosphate <=> ADP + 5-Fluorodeoxyuridine triphosphate (R11895, EC 2.7.4.6). Catalysed by nucleoside-diphosphate kinase: 126965335, awd (126965755), 126976813, nmdyn-D7 (126976814).
5-Fluorodeoxyuridine triphosphate => 5-Fluorodeoxyuridine monophosphate. 5-Fluorodeoxyuridine triphosphate + H2O <=> 5-Fluorodeoxyuridine monophosphate + Diphosphate (R11896, EC 3.6.1.23). Catalysed by dUTP diphosphatase: dUTPase (126976685).
5-Fluorodeoxyuridine monophosphate => 5-Fluorodeoxyuridine diphosphate. ATP + 5-Fluorodeoxyuridine monophosphate <=> ADP + 5-Fluorodeoxyuridine diphosphate (R11892, EC 2.7.4.14). Catalysed by UMP-CMP kinase: Dak1.
5-Fluorouridine diphosphate => 5-Fluorouridine triphosphate. ATP + 5-Fluorouridine diphosphate <=> ADP + 5-Fluorouridine triphosphate (R11894, EC 2.7.4.6). Catalysed by nucleoside-diphosphate kinase: 126965335, awd, 126976813, nmdyn-D7.
Fluorouracil (JP19/USP/INN) => 5-Fluorouridine monophosphate. 5-FU + 5-Phospho-alpha-D-ribose 1-diphosphate <=> 5-Fluorouridine monophosphate + Diphosphate (R08231, EC 2.4.2.10). Catalysed by uridine monophosphate synthetase: r-l (126969381).
Mercaptopurine (INN) => 6-Thiourate. 6-Mercaptopurine + 2 H2O + 2 Oxygen <=> 6-Thiourate + 2 Hydrogen peroxide (R08235, EC 1.17.3.2). Catalysed by xanthine dehydrogenase/oxidase: 126964485, 126964729, ry (126965358), Xdh2 (126965359), 126974254, 126974257, 126980172.
6-Thioinosine-5'-monophosphate => 6-Thioxanthine 5'-monophosphate. 6-Thioinosine-5'-monophosphate + NAD+ + H2O <=> 6-Thioxanthine 5'-monophosphate + NADH + H+ (R08240, EC 1.1.1.205). Catalysed by IMP dehydrogenase: ras (126970414).
6-Thioxanthine 5'-monophosphate => 6-Thioguanosine monophosphate. 6-Thioxanthine 5'-monophosphate + ATP + L-Glutamine + H2O <=> 6-Thioguanosine monophosphate + AMP + Diphosphate + L-Glutamate (R08244, EC 6.3.5.2). Catalysed by GMP synthase (glutamine-hydrolysing): bur (126965232).
6-Mercaptopurine ribonucleoside triphosphate => 6-Thioinosine-5'-monophosphate. 6-Mercaptopurine ribonucleoside triphosphate + H2O <=> 6-Thioinosine-5'-monophosphate + Diphosphate (R08243, EC 3.6.1.66). Catalysed by XTP/dITP diphosphohydrolase: 126979988.
Hepatotoxins => R-S-Glutathione. Hepatotoxins + Glutathione <=> R-S-Glutathione (R11905, EC 2.5.1.18). Catalysed by glutathione S-transferase: GSTd1 (126965808), gfzf (126966751), Mgstl (126971186), 126972193, GSTo2 (126972490), GSTe6 (126973146), GSTo3 (126973274), 126975471, 126975472, 126975473, GSTd2 (126976024), GSTo1 (126978185), GSTt1 (126979648).
SN-38 => SN38 glucuronide. SN-38 + UDP-glucuronate <=> SN38 glucuronide + UDP (R08259, EC 2.4.1.17). Catalysed by glucuronosyltransferase: 126966267, UGT47A1 (126967447), 126967982, 126967986, 126967988, 126968127, Ugt2 (126972539), 126973320, 126973390, 126973391, 126973408, 126973565, 126973881, UGT44A1 (126974090), 126974091, 126974092, UGT42A1 (126974093), 126974094, 126975449, 126975612, 126975618, 126976366, 126976367, 126977393, 126977394, 126977837, 126978685, 126978692, 126978699, 126978705, 126978711, 126978725, 126978739, 126978749, 126978782, 126978791, 126978799, 126978830, 126978916, 126979013, 126979349, 126979350.
SN38 glucuronide => SN-38. SN38 glucuronide + H2O <=> SN-38 + D-Glucuronate (R08260, EC 3.2.1.31). Catalysed by beta-glucuronidase: 126975938.

Compounds on the reference map, across all species
NAD+; NADP+; R-S-Glutathione; 6-Mercaptopurine; 5-Fluorodeoxyuridine monophosphate; 6-Thioinosine-5'-monophosphate; Hydrazine; Fluoroacetate; Azathioprine; Isoniazid; Isonicotinic acid; Acetylhydrazine; N-Acetylisoniazid; Thioguanine; 5-FU; SN-38; SN38 glucuronide; 5-Fluorodeoxyuridine; Capecitabine; Tegafur; 5'-Deoxy-5-fluorouridine; Carmofur; APC; NPC; 6-Thiourate; 6-Methylmercaptopurine; 6-Methylthiopurine 5'-monophosphate ribonucleotide; 6-Mercaptopurine ribonucleoside 5'-diphosphate; 6-Mercaptopurine ribonucleoside triphosphate; 6-Thioxanthine 5'-monophosphate; 6-Thioguanosine monophosphate; 6-Methylthioguanosine monophosphate; 1-Methyl-4-nitroimidazole; N,N'-Diacetylhydrazine; Isonicotinylglycine; Isoniazid pyruvate; Isoniazid alpha-ketoglutaric acid; 5,6-Dihydro-5-fluorouracil; alpha-Fluoro-beta-ureidopropionic acid; alpha-Fluoro-beta-alanine; 5-Fluorouridine; 5-Fluorouridine monophosphate; 5'-Deoxy-5-fluorocytidine; Irinotecan; 5-Fluorouridine diphosphate; 5-Fluorouridine triphosphate; 5-Fluorodeoxyuridine diphosphate; 5-Fluorodeoxyuridine triphosphate; Isonicotinoyl radical; Hepatotoxins; Isonicotinoyl-NAD adduct; Isonicotinoyl-NADP adduct
